AGORA2 Clostridium colicanis 209318: Valine, leucine, and isoleucine metabolism
Organism: Clostridium colicanis 209318
22 reactions and 13 genes.

reaction | equation | compartment | EC | gene rule | PMID
23DHMPO: (R)-2,3-Dihydroxy-3-methylpentanoate:NADP+ oxidoreductase | (R)-2,3-Dihydroxy-3-methylpentanoate + Nicotinamide adenine dinucleotide phosphate <-> (R)-3-Hydroxy-3-methyl-2-oxopentanoate + proton + Nicotinamide adenine dinucleotide phosphate - reduced | cytosol | 1.1.1.86 | HMPREF1092_RS11400 | -
2AHBUTI: (S)-2-Aceto-2-hydroxybutanoate isomerase | (S)-2-Aceto-2-hydroxybutanoate <-> (R)-3-Hydroxy-3-methyl-2-oxopentanoate | cytosol | 1.1.1.86, 5.4.99.3 | HMPREF1092_RS11400 | -
ACOADH2: acyl-CoA dehydrogenase (Isobutiryl-CoA) | 2 isobutyryl-CoA(4-) + O2 -> 2 2-Methylprop-2-enoyl-CoA + 2 Water | cytosol | 1.3.8.1 | HMPREF1092_RS11185 | -
DHAD1: dihydroxy-acid dehydratase (2,3-dihydroxy-3-methylbutanoate) | (R)-2,3-Dihydroxy-3-methylbutanoate -> 3-methyl-2-oxobutanoate + Water | cytosol | 4.2.1.9 | HMPREF1092_RS11410 | -
3MOBS: 3-methyl-2-oxobutanoate synthase | 3-Carboxy-3-hydroxy-4-methylpentanoate + Coenzyme A + proton <-> 3-methyl-2-oxobutanoate + Acetyl-CoA + Water | cytosol | 2.3.3.13, 4.1.3.12 | HMPREF1092_RS06830 | -
VALTA: Valine Transaminase | 2-Oxoglutarate + L-valine <-> 3-methyl-2-oxobutanoate + L-glutamate | cytosol | 2.6.1.42, 2.6.1.6 | HMPREF1092_RS06390 | -
ILETA: Isoleucine Transaminase | 2-Oxoglutarate + L-isoleucine <-> 3-methyl-2-oxopentanoate + L-glutamate | cytosol | 2.6.1.42 | HMPREF1092_RS06390 | -
OIVD3: 2-oxoisovalerate dehydrogenase (acylating; 3-methyl-2-oxopentanoate) | 3-methyl-2-oxopentanoate + Coenzyme A + Nicotinamide adenine dinucleotide -> 2-methylbutanoyl-CoA(4-) + Carbon dioxide + Nicotinamide adenine dinucleotide - reduced | cytosol | 1.2.1.25 | - | -
ACOAD20: (S)-2-methylbutanoyl-CoA:oxygen 2,3-oxidoreductase | 2 2-methylbutanoyl-CoA(4-) + O2 -> 2 2-methylcrotonoyl-CoA(4-) + 2 Water | cytosol | 1.3.8.1 | HMPREF1092_RS11185 | -
LEUTA: Leucine Transaminase | 2-Oxoglutarate + L-leucine <-> 4-methyl-2-oxopentanoate + L-glutamate | cytosol | 2.6.1.42, 2.6.1.6, 2.6.1.67 | HMPREF1092_RS06390 | -
OIVD1r: 2-oxoisovalerate dehydrogenase (acylating; 4-methyl-2-oxopentaoate) | 4-methyl-2-oxopentanoate + Coenzyme A + Nicotinamide adenine dinucleotide <-> Carbon dioxide + Isovaleryl-CoA + Nicotinamide adenine dinucleotide - reduced | cytosol | 1.2.1.25 | - | -
DHAD2: Dihydroxy-acid dehydratase (2,3-dihydroxy-3-methylpentanoate) | (R)-2,3-Dihydroxy-3-methylpentanoate -> 3-methyl-2-oxopentanoate + Water | cytosol | 4.2.1.9 | HMPREF1092_RS11410 | -
IPMDr: 3-isopropylmalate dehydrogenase (EC 1.1.1.85) | 3-Carboxy-2-hydroxy-4-methylpentanoate + Nicotinamide adenine dinucleotide <-> 3-Carboxy-4-methyl-2-oxopentanoate + proton + Nicotinamide adenine dinucleotide - reduced | cytosol | 1.1.1.85 | HMPREF1092_RS11415 | -
IPPMIa: 3-isopropylmalate dehydratase | 3-Carboxy-2-hydroxy-4-methylpentanoate <-> 2-Isopropylmaleate + Water | cytosol | 4.2.1.33 | HMPREF1092_RS11420 or HMPREF1092_RS11425 or (HMPREF1092_RS11420 and HMPREF1092_RS11425) | -
IPPMIb: 2-isopropylmalate hydratase | 2-Isopropylmaleate + Water <-> 3-Carboxy-3-hydroxy-4-methylpentanoate | cytosol | 4.2.1.33 | HMPREF1092_RS11420 or HMPREF1092_RS11425 or (HMPREF1092_RS11425 and HMPREF1092_RS11420) | -
KARA1: ketol-acid reductoisomerase (2,3-dihydroxy-3-methylbutanoate) | (R)-2,3-Dihydroxy-3-methylbutanoate + Nicotinamide adenine dinucleotide phosphate <-> (S)-2-Acetolactate + proton + Nicotinamide adenine dinucleotide phosphate - reduced | cytosol | 1.1.1.86 | HMPREF1092_RS11400 | -
ACLS_b: 2-Acetolactate pyruvate-lyase (carboxylating) | (S)-2-Acetolactate + Thiamine diphosphate <-> Hydroxy ethyl Thiamin diphosphate + Pyruvate | cytosol | 2.2.1.6 | HMPREF1092_RS11405 and HMPREF1092_RS11430 | -
ACHBPL: (S)-2-Aceto-2-hydroxybutanoate pyruvate-lyase (carboxylating) | 2-Oxobutanoate + Hydroxy ethyl Thiamin diphosphate <-> (S)-2-Aceto-2-hydroxybutanoate + Thiamine diphosphate | cytosol | 2.2.1.6 | HMPREF1092_RS11405 and HMPREF1092_RS11430 | -
ACLS_a: pyruvatethiamin diphosphate acetaldehydetransferase | proton + Pyruvate + Thiamine diphosphate -> Carbon dioxide + Hydroxy ethyl Thiamin diphosphate | cytosol | 2.2.1.6 | (HMPREF1092_RS13965 or HMPREF1092_RS12330) or (HMPREF1092_RS11405 and HMPREF1092_RS11430) | -
ALACI: (S)-2-Acetolactate isomerase | (S)-2-Acetolactate <-> 2-Oxo-3-hydroxyisovalerate | cytosol | 5.4.99.3, 1.1.1.86 | HMPREF1092_RS11400 | -
KARA3: ketol-acid reductoisomerase (2,3-dihydroxy-3-methylbutanoate) | (R)-2,3-Dihydroxy-3-methylbutanoate + Nicotinamide adenine dinucleotide phosphate <-> 2-Oxo-3-hydroxyisovalerate + proton + Nicotinamide adenine dinucleotide phosphate - reduced | cytosol | 1.1.1.86 | HMPREF1092_RS11400 | -
MACCOAT: 2-Methylacetyl-CoA thiolase | 2-methylacetoacetyl-CoA(4-) + Coenzyme A -> Acetyl-CoA + Propanoyl-CoA | cytosol | 2.3.1.16 | HMPREF1092_RS10565 | -

Genes: HMPREF1092_RS11400, HMPREF1092_RS06830, HMPREF1092_RS11405, HMPREF1092_RS11430, HMPREF1092_RS13965, HMPREF1092_RS12330, HMPREF1092_RS11185, HMPREF1092_RS11410, HMPREF1092_RS06390, HMPREF1092_RS11415, HMPREF1092_RS11420, HMPREF1092_RS11425, HMPREF1092_RS10565